Pathway: Ribosome - Apaloderma vittatum (bar-tailed trogon)
KEGG pathway avit03010
Organism: Apaloderma vittatum (bar-tailed trogon) (Eukaryotes > Animals > Birds > other Telluraves)
Projected from a reference pathway through KEGG orthologs, so not all of it need apply to this organism.
Only part of this genome's gene assignments is listed here.
Class: Genetic Information Processing > Translation

Genes
MRPL1 (104271307): large subunit ribosomal protein L1 [K02863]
RPL10A (104271663): large subunit ribosomal protein L10Ae [K02865]
RPL11 (104269017): large subunit ribosomal protein L11e [K02868]
RPL12 (104280243): large subunit ribosomal protein L12e [K02870]
RPL13 (104275329): large subunit ribosomal protein L13e [K02873]
MRPL14 (104273423): large subunit ribosomal protein L14 [K02874]
RPL14 (104273497): large subunit ribosomal protein L14e [K02875]
MRPL15 (104277866): large subunit ribosomal protein L15 [K02876]
RPL15 (104268237): large subunit ribosomal protein L15e [K02877]
MRPL16 (104272596): large subunit ribosomal protein L16 [K02878]
MRPL17 (104278367): large subunit ribosomal protein L17 [K02879]
RPL17 (104268552): large subunit ribosomal protein L17e [K02880]
MRPL18 (104269835): large subunit ribosomal protein L18 [K02881]
RPL18A (104268733): large subunit ribosomal protein L18Ae [K02882]
RPL19 (104270046): large subunit ribosomal protein L19e [K02885]
MRPL20 (104267367): large subunit ribosomal protein L20 [K02887]
MRPL21 (104275520): large subunit ribosomal protein L21 [K02888]
RPL21 (104268606): large subunit ribosomal protein L21e [K02889]
MRPL22 (104274121): large subunit ribosomal protein L22 [K02890]
RPL22L1 (104269012): large subunit ribosomal protein L22e [K02891]
104274660: large subunit ribosomal protein L23 [K02892]
RPL23A (104277058): large subunit ribosomal protein L23Ae [K02893]
RPL23 (104273852): large subunit ribosomal protein L23e [K02894]
RSL24D1 (104273789): large subunit ribosomal protein L24e [K02896]
RPL24 (104275008): large subunit ribosomal protein L24e [K02896]
104268558: large subunit ribosomal protein L26e [K02898]
MRPL27 (104267950): large subunit ribosomal protein L27 [K02899]
RPL27A (104280547): large subunit ribosomal protein L27Ae [K02900]
RPL27 (104272643): large subunit ribosomal protein L27e [K02901]
MRPL3 (104280351): large subunit ribosomal protein L3 [K02906]
MRPL30 (104269281): large subunit ribosomal protein L30 [K02907]
RPL30 (104269254): large subunit ribosomal protein L30e [K02908]
RPL31 (104276542): large subunit ribosomal protein L31e [K02910]
RPL32 (104278993): large subunit ribosomal protein L32e [K02912]
MRPL33 (104274064): large subunit ribosomal protein L33 [K02913]
RPL34 (104269554): large subunit ribosomal protein L34e [K02915]
MRPL35 (104267810): large subunit ribosomal protein L35 [K02916]
RPL35A (104269480): large subunit ribosomal protein L35Ae [K02917]
RPL35 (104267374): large subunit ribosomal protein L35e [K02918]
RPL36 (104267404): large subunit ribosomal protein L36e [K02920]
RPL37A (104274899): large subunit ribosomal protein L37Ae [K02921]
RPL37 (104268871): large subunit ribosomal protein L37e [K02922]
RPL39 (104275140): large subunit ribosomal protein L39e [K02924]
RPL3L (104276707): large subunit ribosomal protein L3e [K02925]
RPL3 (104280133): large subunit ribosomal protein L3e [K02925]
104279601: large subunit ribosomal protein L44e [K02929]
RPL4 (104268313): large subunit ribosomal protein L4e [K02930]
RPL5 (104275224): 60S ribosomal protein L5 [K02932]
RPL6 (104271884): large subunit ribosomal protein L6e [K02934]
RPL7A (104278089): large subunit ribosomal protein L7Ae [K02936]
RPL7 (104279875): large subunit ribosomal protein L7e [K02937]
RPL8 (104279103): large subunit ribosomal protein L8e [K02938]
RPL9 (104276347): large subunit ribosomal protein L9e [K02940]
RPLP0 (104275666): large subunit ribosomal protein LP0 [K02941]
RPLP2 (104280102): large subunit ribosomal protein LP2 [K02943]
RPS10 (104269635): small subunit ribosomal protein S10e [K02947]
MRPS11 (104275777): small subunit ribosomal protein S11 [K02948]
RPS12 (104268543): small subunit ribosomal protein S12e [K02951]
RPS13 (104268820): small subunit ribosomal protein S13e [K02953]
MRPS14 (104271975): small subunit ribosomal protein S14 [K02954]
RPS14 (104270021): small subunit ribosomal protein S14e [K02955]
MRPS15 (104279307): small subunit ribosomal protein S15 [K02956]
RPS15A (104278673): small subunit ribosomal protein S15Ae [K02957]
RPS16 (104268253): small subunit ribosomal protein S16e [K02960]
MRPS17 (104277970): small subunit ribosomal protein S17 [K02961]
RPS17 (104272180): small subunit ribosomal protein S17e [K02962]
MRPS18C (104268569): small subunit ribosomal protein S18 [K02963]
MRPS18A (104274642): small subunit ribosomal protein S18 [K02963]
MRPS2 (104279281): small subunit ribosomal protein S2 [K02967]
RPS20 (104268065): small subunit ribosomal protein S20e [K02969]
104272245: small subunit ribosomal protein S21e [K02971]
RPS23 (104280817): small subunit ribosomal protein S23e [K02973]
RPS24 (104276587): small subunit ribosomal protein S24e [K02974]
RPS27A (104267893): ubiquitin-40S ribosomal protein S27a [K02977]
RPS27L (104267719): small subunit ribosomal protein S27e [K02978]
RPS29 (104272527): small subunit ribosomal protein S29e [K02980]
RPS3A (104278485): small subunit ribosomal protein S3Ae [K02984]
104269053: small subunit ribosomal protein S4e [K02987]
104279532: small subunit ribosomal protein S5 [K02988]
RPS5 (104273260): small subunit ribosomal protein S5e [K02989]
MRPS6 (104281422): small subunit ribosomal protein S6 [K02990]
RPS6 (104271255): small subunit ribosomal protein S6e [K02991]
MRPS7 (104270333): small subunit ribosomal protein S7 [K02992]
RPS7 (104271813): small subunit ribosomal protein S7e [K02993]
RPS8 (104271023): small subunit ribosomal protein S8e [K02995]
MRPS9 (104281397): small subunit ribosomal protein S9 [K02996]
RPSA (104268677): small subunit ribosomal protein SAe [K02998]
MRPL58 (104268994): peptidyl-tRNA hydrolase ICT1 (large subunit ribosomal protein L58) [K15033; EC 3.1.1.29]
AURKAIP1 (104275718): aurora kinase A-interacting protein (small subunit ribosomal protein S38) [K16830]
MRPS22 (104273544): small subunit ribosomal protein S22 [K17401]
MRPS23 (104277739): small subunit ribosomal protein S23 [K17402]
MRPS25 (104268639): small subunit ribosomal protein S25 [K17404]
MRPS27 (104281352): small subunit ribosomal protein S27 [K17406]
MRPS28 (104273325): small subunit ribosomal protein S28 [K17407]
DAP3 (104271463): small subunit ribosomal protein S29 [K17408]
MRPS30 (104270734): small subunit ribosomal protein S30 [K17409]
MRPS31 (104276590): small subunit ribosomal protein S31 [K17410]
MRPS33 (104275772): small subunit ribosomal protein S33 [K17411]
MRPS34 (104276576): small subunit ribosomal protein S34 [K17412]
MRPS35 (104278574): small subunit ribosomal protein S35 [K17413]
KGD4 (104275444): small subunit ribosomal protein S36 [K17414]
MRPL37 (104271967): large subunit ribosomal protein L37 [K17418]
MRPL38 (104272390): large subunit ribosomal protein L38 [K17419]
MRPL39 (104267051): large subunit ribosomal protein L39 [K17420]
104275202: large subunit ribosomal protein L42 [K17423]
MRPL44 (104267225): large subunit ribosomal protein L44 [K17425; EC 3.1.26.-]
MRPL46 (104280863): large subunit ribosomal protein L46 [K17427]
MRPL47 (104267174): large subunit ribosomal protein L47 [K17428]
MRPL48 (104269058): large subunit ribosomal protein L48 [K17429]
MRPL50 (104276198): large subunit ribosomal protein L50 [K17431]
MRPL51 (104267541): large subunit ribosomal protein L51 [K17432]
104270234: pentatricopeptide repeat domain-containing protein 3 (small subunit ribosomal protein S39) [K17659]
